Pathway: Teichoic acid biosynthesis - Janthinobacterium aestuarii
KEGG pathway jae00552
Organism: Janthinobacterium aestuarii (Prokaryotes > Bacteria > Betaproteobacteria > Janthinobacterium)
The steps and any description are KEGG's general ones. This genome's genes are matched to them by orthology.
Only part of this genome's gene assignments is listed here.
Class: Metabolism > Glycan biosynthesis and metabolism

[Reactions]
  di-trans,poly-cis-Undecaprenyl diphosphate => di-trans,poly-cis-Undecaprenyl phosphate. di-trans,poly-cis-Undecaprenyl diphosphate + H2O <=> di-trans,poly-cis-Undecaprenyl phosphate + Orthophosphate (R05627, EC 3.6.1.27). Catalysed by undecaprenyl-diphosphatase: OPV09_16395.
